One subsystem of EMBL GEMs Serratia symbiotica type strain CWBI 2 3, a genome-scale metabolic model of Serratia symbiotica type strain CWBI 2 3: 101 reactions and 39 genes.
The model file names no subsystems; reactions are grouped by the subsystem or pathway that their identifiers have in BiGG, VMH, KEGG or MetaCyc, so a group may be only a fragment of its pathway.

reaction | equation | compartment | EC | gene rule | PMID
3-oxoacyl-[acyl-carrier-protein] reductase (n-C4:0) | Acetoacetyl-ACP + H+ + NADPH <-> (3R)-3-Hydroxyacyl-[acyl-carrier protein] + NADP+ | cytosol | 1.1.1.100 | fabG | -
3-hydroxyacyl-[acyl-carrier-protein] dehydratase (n-C4:0) | (3R)-3-Hydroxyacyl-[acyl-carrier protein] -> But-2-enoyl-[acyl-carrier protein] + H2O | cytosol | 4.2.1.58 | WP_006709219.1 or fabA | -
Enoyl-[acyl-carrier-protein] reductase (NADH) (n-C4:0) | But-2-enoyl-[acyl-carrier protein] + H+ + NADH -> Butyryl-ACP (n-C4:0ACP) + NAD+ | cytosol | 2.3.1.- | - | -
3-oxoacyl-[acyl-carrier-protein] synthase (n-C6:0) | Butyryl-ACP (n-C4:0ACP) + H+ + Malonyl-[acyl-carrier protein] -> 3-Oxohexanoyl-[acyl-carrier protein] + Acyl carrier protein + CO2 | cytosol | 2.3.1.86 | fabB or fabF | -
3-oxoacyl-[acyl-carrier-protein] reductase (n-C6:0) | 3-Oxohexanoyl-[acyl-carrier protein] + H+ + NADPH <-> (R)-3-Hydroxyhexanoyl-[acyl-carrier protein] + NADP+ | cytosol | 2.3.1.86 | fabG | -
3-hydroxyacyl-[acyl-carrier-protein] dehydratase (n-C6:0) | (R)-3-Hydroxyhexanoyl-[acyl-carrier protein] -> H2O + Trans-Hex-2-enoyl-[acyl-carrier protein] | cytosol | 4.2.1.59 | WP_006709219.1 or fabA | -
Enoyl-[acyl-carrier-protein] reductase (NADH) (n-C6:0) | H+ + NADH + Trans-Hex-2-enoyl-[acyl-carrier protein] -> Hexanoyl-ACP (n-C6:0ACP) + NAD+ | cytosol | 2.3.1.- | - | -
3-oxoacyl-[acyl-carrier-protein] synthase (n-C8:0) | H+ + Hexanoyl-ACP (n-C6:0ACP) + Malonyl-[acyl-carrier protein] -> 3-Oxooctanoyl-[acyl-carrier protein] + Acyl carrier protein + CO2 | cytosol | 2.3.1.86 | fabB or fabF | -
3-oxoacyl-[acyl-carrier-protein] reductase (n-C8:0) | 3-Oxooctanoyl-[acyl-carrier protein] + H+ + NADPH <-> (R)-3-Hydroxyoctanoyl-[acyl-carrier protein] + NADP+ | cytosol | 2.3.1.86 | fabG | -
3-hydroxyacyl-[acyl-carrier-protein] dehydratase (n-C8:0) | (R)-3-Hydroxyoctanoyl-[acyl-carrier protein] -> H2O + Trans-Oct-2-enoyl-[acyl-carrier protein] | cytosol | 4.2.1.59 | WP_006709219.1 or fabA | -
Enoyl-[acyl-carrier-protein] reductase (NADH) (n-C8:0) | H+ + NADH + Trans-Oct-2-enoyl-[acyl-carrier protein] -> NAD+ + Octanoyl-ACP (n-C8:0ACP) | cytosol | 2.3.1.- | - | -
3-oxoacyl-[acyl-carrier-protein] synthase (n-C10:0) | H+ + Malonyl-[acyl-carrier protein] + Octanoyl-ACP (n-C8:0ACP) -> 3-Oxodecanoyl-[acyl-carrier protein] + Acyl carrier protein + CO2 | cytosol | 2.3.1.86 | fabB or fabF | -
3-oxoacyl-[acyl-carrier-protein] reductase (n-C10:0) | 3-Oxodecanoyl-[acyl-carrier protein] + H+ + NADPH <-> (R)-3-Hydroxydecanoyl-[acyl-carrier protein] + NADP+ | cytosol | 2.3.1.86 | fabG | -
3-hydroxyacyl-[acyl-carrier-protein] dehydratase (n-C10:0) | (R)-3-Hydroxydecanoyl-[acyl-carrier protein] -> H2O + Trans-Dec-2-enoyl-[acyl-carrier protein] | cytosol | 4.2.1.59 | WP_006709219.1 or fabA | -
Trans-2-decenoyl-ACP isomerase | Trans-Dec-2-enoyl-[acyl-carrier protein] <-> Cis-dec-3-enoyl-[acyl-carrier protein] (n-C10:1) | cytosol | - | fabA | -
3-oxoacyl-[acyl-carrier-protein] synthase (n-C12:1) | Cis-dec-3-enoyl-[acyl-carrier protein] (n-C10:1) + H+ + Malonyl-[acyl-carrier protein] -> 3-oxo-cis-dodec-5-enoyl-[acyl-carrier protein] + Acyl carrier protein + CO2 | cytosol | 2.3.1.41 | fabB | -
3-oxoacyl-[acyl-carrier-protein] reductase (n-C12:1) | 3-oxo-cis-dodec-5-enoyl-[acyl-carrier protein] + H+ + NADPH -> (R)-3-hydroxy-cis-dodec-5-enoyl-[acyl-carrier protein] + NADP+ | cytosol | 1.1.1.100 | fabG | -
3-hydroxyacyl-[acyl-carrier-protein] dehydratase (n-C12:1) | (R)-3-hydroxy-cis-dodec-5-enoyl-[acyl-carrier protein] -> H2O + Trans-3-cis-5-dodecenoyl-[acyl-carrier protein] | cytosol | 4.2.1.61 | WP_006709219.1 or fabA | -
Enoyl-[acyl-carrier-protein] reductase (NADH) (n-C12:1) | H+ + NADH + Trans-3-cis-5-dodecenoyl-[acyl-carrier protein] -> Cis-dodec-5-enoyl-[acyl-carrier protein] (n-C12:1) + NAD+ | cytosol | 1.3.1.9 | - | -
3-oxoacyl-[acyl-carrier-protein] synthase (n-C14:1) | Cis-dodec-5-enoyl-[acyl-carrier protein] (n-C12:1) + H+ + Malonyl-[acyl-carrier protein] -> 3-oxo-cis-myristol-7-eoyl-[acyl-carrier protein] + Acyl carrier protein + CO2 | cytosol | 2.3.1.41 | fabB | -
3-oxoacyl-[acyl-carrier-protein] reductase (n-C14:1) | 3-oxo-cis-myristol-7-eoyl-[acyl-carrier protein] + H+ + NADPH -> (R)-3-hydroxy-cis-myristol-7-eoyl-[acyl-carrier protein] + NADP+ | cytosol | 1.1.1.100 | fabG | -
3-hydroxyacyl-[acyl-carrier-protein] dehydratase (n-C14:1) | (R)-3-hydroxy-cis-myristol-7-eoyl-[acyl-carrier protein] -> H2O + Trans-3-cis-7-myristoleoyl-[acyl-carrier protein] | cytosol | 4.2.1.61 | WP_006709219.1 or fabA | -
Enoyl-[acyl-carrier-protein] reductase (NADH) (n-C14:1) | H+ + NADH + Trans-3-cis-7-myristoleoyl-[acyl-carrier protein] -> NAD+ + Cis-tetradec-7-enoyl-[acyl-carrier protein] (n-C14:1) | cytosol | 1.3.1.9 | - | -
3-oxoacyl-[acyl-carrier-protein] synthase (n-C16:1) | H+ + Malonyl-[acyl-carrier protein] + Cis-tetradec-7-enoyl-[acyl-carrier protein] (n-C14:1) -> 3-oxo-cis-palm-9-eoyl-[acyl-carrier protein] + Acyl carrier protein + CO2 | cytosol | 2.3.1.41 | fabB | -
3-oxoacyl-[acyl-carrier-protein] reductase (n-C16:1) | 3-oxo-cis-palm-9-eoyl-[acyl-carrier protein] + H+ + NADPH -> (R)-3-hydroxy-cis-palm-9-eoyl-[acyl-carrier protein] + NADP+ | cytosol | 1.1.1.100 | fabG | -
3-hydroxyacyl-[acyl-carrier-protein] dehydratase (n-C16:1) | (R)-3-hydroxy-cis-palm-9-eoyl-[acyl-carrier protein] -> H2O + Trans-3-cis-9-palmitoleoyl-[acyl-carrier protein] | cytosol | 4.2.1.61 | WP_006709219.1 or fabA | -
Enoyl-[acyl-carrier-protein] reductase (NADH) (n-C16:1) | H+ + NADH + Trans-3-cis-9-palmitoleoyl-[acyl-carrier protein] -> Cis-hexadec-9-enoyl-[acyl-carrier protein] (n-C16:1) + NAD+ | cytosol | 1.3.1.9 | - | -
3-oxoacyl-[acyl-carrier-protein] synthase (n-C18:1) | H+ + Cis-hexadec-9-enoyl-[acyl-carrier protein] (n-C16:1) + Malonyl-[acyl-carrier protein] -> 3-oxo-cis-vacc-11-enoyl-[acyl-carrier protein] + Acyl carrier protein + CO2 | cytosol | 2.3.1.179 | fabF | -
3-oxoacyl-[acyl-carrier-protein] reductase (n-C18:1) | 3-oxo-cis-vacc-11-enoyl-[acyl-carrier protein] + H+ + NADPH -> (R)-3-hydroxy-cis-vacc-11-enoyl-[acyl-carrier protein] + NADP+ | cytosol | 1.1.1.100 | fabG | -
3-hydroxyacyl-[acyl-carrier-protein] dehydratase (n-C18:1) | (R)-3-hydroxy-cis-vacc-11-enoyl-[acyl-carrier protein] -> H2O + Trans-3-cis-11-vacceoyl-[acyl-carrier protein] | cytosol | 4.2.1.61 | WP_006709219.1 or fabA | -
Enoyl-[acyl-carrier-protein] reductase (NADH) (n-C18:1) | H+ + NADH + Trans-3-cis-11-vacceoyl-[acyl-carrier protein] -> NAD+ + Cis-octadec-11-enoyl-[acyl-carrier protein] (n-C18:1) | cytosol | 1.3.1.9 | - | -
Acyl-[acyl-carrier-protein] synthetase (n-C14:0) | Acyl carrier protein + ATP + Tetradecanoate (n-C14:0) -> AMP + Myristoyl-ACP (n-C14:0ACP) + Diphosphate | cytosol | 6.2.1.20 | - | -
3-oxoacyl-[acyl-carrier-protein] synthase (n-C16:0) | H+ + Malonyl-[acyl-carrier protein] + Myristoyl-ACP (n-C14:0ACP) -> 3-Oxohexadecanoyl-[acyl-carrier protein] + Acyl carrier protein + CO2 | cytosol | 2.3.1.86 | fabB or fabF | -
3-oxoacyl-[acyl-carrier-protein] reductase (n-C16:0) | 3-Oxohexadecanoyl-[acyl-carrier protein] + H+ + NADPH <-> R-3-hydroxypalmitoyl-[acyl-carrier protein] + NADP+ | cytosol | 2.3.1.86 | fabG | -
3-hydroxyacyl-[acyl-carrier-protein] dehydratase (n-C16:0) | R-3-hydroxypalmitoyl-[acyl-carrier protein] -> H2O + Trans-Hexadec-2-enoyl-[acyl-carrier protein] | cytosol | 4.2.1.59 | WP_006709219.1 or fabA | -
Enoyl-[acyl-carrier-protein] reductase (NADH) (n-C16:0) | H+ + NADH + Trans-Hexadec-2-enoyl-[acyl-carrier protein] -> NAD+ + Palmitoyl-ACP (n-C16:0ACP) | cytosol | 1.3.1.9 | - | -
3-oxoacyl-[acyl-carrier-protein] synthase (n-C18:0) | H+ + Malonyl-[acyl-carrier protein] + Palmitoyl-ACP (n-C16:0ACP) -> 3-Oxooctadecanoyl-[acyl-carrier protein] + Acyl carrier protein + CO2 | cytosol | 2.3.1.41 | fabB or fabF | -
3-oxoacyl-[acyl-carrier-protein] reductase (n-C18:0) | 3-Oxooctadecanoyl-[acyl-carrier protein] + H+ + NADPH <-> (R)-3-Hydroxyoctadecanoyl-[acyl-carrier protein] + NADP+ | cytosol | 1.1.1.100 | fabG | -
3-hydroxyacyl-[acyl-carrier-protein] dehydratase (n-C18:0) | (R)-3-Hydroxyoctadecanoyl-[acyl-carrier protein] -> H2O + Trans-octadec-2-enoyl-[acyl-carrier protein] | cytosol | 4.2.1.61 | WP_006709219.1 or fabA | -
Enoyl-[acyl-carrier-protein] reductase (NADH) (n-C18:0) | H+ + NADH + Trans-octadec-2-enoyl-[acyl-carrier protein] -> NAD+ + Octadecanoyl-ACP (n-C18:0ACP) | cytosol | 1.3.1.9 | - | -
Acyl-[acyl-carrier-protein] synthetase  (n-C14:1) | Acyl carrier protein + ATP + Tetradecenoate (n-C14:1) -> AMP + Diphosphate + Cis-tetradec-7-enoyl-[acyl-carrier protein] (n-C14:1) | cytosol | 6.2.1.20 | - | -
Acyl-[acyl-carrier-protein] synthetase  (n-C16:0) | Acyl carrier protein + ATP + Hexadecanoate (n-C16:0) -> AMP + Palmitoyl-ACP (n-C16:0ACP) + Diphosphate | cytosol | 6.2.1.20 | - | -
Acyl-[acyl-carrier-protein] synthetase  (n-C16:1) | Acyl carrier protein + ATP + Hexadecenoate (n-C16:1) -> AMP + Cis-hexadec-9-enoyl-[acyl-carrier protein] (n-C16:1) + Diphosphate | cytosol | - | - | -
Acyl-[acyl-carrier-protein] synthetase  (n-C12:0) | Acyl carrier protein + ATP + Dodecanoate (n-C12:0) -> AMP + Dodecanoyl-ACP (n-C12:0ACP) + Diphosphate | cytosol | 6.2.1. | - | -
3-oxoacyl-[acyl-carrier-protein] synthase (n-C14:0) | Dodecanoyl-ACP (n-C12:0ACP) + H+ + Malonyl-[acyl-carrier protein] -> 3-Oxotetradecanoyl-[acyl-carrier protein] + Acyl carrier protein + CO2 | cytosol | 2.3.1.86 | fabB or fabF | -
3-oxoacyl-[acyl-carrier-protein] reductase (n-C14:0) | 3-Oxotetradecanoyl-[acyl-carrier protein] + H+ + NADPH <-> (R)-3-Hydroxytetradecanoyl-[acyl-carrier protein] + NADP+ | cytosol | 2.3.1.86 | fabG | -
3-hydroxyacyl-[acyl-carrier-protein] dehydratase (n-C14:0) | (R)-3-Hydroxytetradecanoyl-[acyl-carrier protein] -> H2O + Trans-Tetradec-2-enoyl-[acyl-carrier protein] | cytosol | 4.2.1.59 | WP_006709219.1 or fabA | -
Enoyl-[acyl-carrier-protein] reductase (NADH) (n-C14:0) | H+ + NADH + Trans-Tetradec-2-enoyl-[acyl-carrier protein] -> Myristoyl-ACP (n-C14:0ACP) + NAD+ | cytosol | 2.3.1.- | - | -
Acyl-[acyl-carrier-protein] synthetase  (n-C10:0) | Acyl carrier protein + ATP + Decanoate (n-C10:0) -> AMP + Decanoyl-ACP (n-C10:0ACP) + Diphosphate | cytosol | 6.2.1.20 | - | -
3-oxoacyl-[acyl-carrier-protein] synthase (n-C12:0) | Decanoyl-ACP (n-C10:0ACP) + H+ + Malonyl-[acyl-carrier protein] -> 3-Oxododecanoyl-[acyl-carrier protein] + Acyl carrier protein + CO2 | cytosol | 2.3.1.86 | fabB or fabF | -
3-oxoacyl-[acyl-carrier-protein] reductase (n-C12:0) | 3-Oxododecanoyl-[acyl-carrier protein] + H+ + NADPH <-> (R)-3-Hydroxydodecanoyl-[acyl-carrier protein] + NADP+ | cytosol | 2.3.1.86 | fabG | -
3-hydroxyacyl-[acyl-carrier-protein] dehydratase (n-C12:0) | (R)-3-Hydroxydodecanoyl-[acyl-carrier protein] -> H2O + Trans-Dodec-2-enoyl-[acyl-carrier protein] | cytosol | 4.2.1.59 | WP_006709219.1 or fabA | -
Enoyl-[acyl-carrier-protein] reductase (NADH) (n-C12:0) | H+ + NADH + Trans-Dodec-2-enoyl-[acyl-carrier protein] -> Dodecanoyl-ACP (n-C12:0ACP) + NAD+ | cytosol | 2.3.1.- | - | -
D-alanine-D-alanine ligase (reversible) | 2 D-Alanine + ATP <-> ADP + D-Alanyl-D-alanine + H+ + Phosphate | cytosol | 6.3.2.4 | SYMBAF_RS13545 or SYMBAF_RS12315 | -
UDP-N-acetylmuramoyl-L-alanyl-D-glutamyl-meso-2,6-diaminopimeloyl-D-alanyl-D-alanine synthetase | D-Alanyl-D-alanine + ATP + UDP-N-acetylmuramoyl-L-alanyl-D-gamma-glutamyl-meso-2,6-diaminopimelate -> ADP + H+ + Phosphate + UDP-N-acetylmuramoyl-L-alanyl-D-glutamyl-meso-2,6-diaminopimeloyl-D-alanyl-D-alanine | cytosol | 6.3.2.10 | murF | -
Phospho-N-acetylmuramoyl-pentapeptide-transferase (meso-2,6-diaminopimelate) | Undecaprenyl phosphate + UDP-N-acetylmuramoyl-L-alanyl-D-glutamyl-meso-2,6-diaminopimeloyl-D-alanyl-D-alanine -> Undecaprenyl-diphospho-N-acetylmuramoyl-L-alanyl-D-glutamyl-meso-2,6-diaminopimeloyl-D-alanyl-D-alanine + UMP | cytosol | 2.7.8.13 | mraY | -
UDP-N-acetylglucosamine-N-acetylmuramyl-(pentapeptide)pyrophosphoryl-undecaprenol N-acetylglucosamine transferase | UDP-N-acetyl-D-glucosamine + Undecaprenyl-diphospho-N-acetylmuramoyl-L-alanyl-D-glutamyl-meso-2,6-diaminopimeloyl-D-alanyl-D-alanine -> H+ + Undecaprenyl-diphospho-N-acetylmuramoyl-(N-acetylglucosamine)-L-ala-D-glu-meso-2,6-diaminopimeloyl-D-ala-D-ala + UDP | cytosol | 2.4.1.227 | murG | -
Fatty-acid-CoA thioesterase (hexadecanoate) | H2O + Palmitoyl-CoA (n-C16:0CoA) -> CoA + H+ + Hexadecanoate (n-C16:0) | cytosol | 3.1.2.22 | tesB | -
Fatty-acid-CoA thioesterase (octadecanoate) | H2O + Stearoyl-CoA (n-C18:0CoA) -> CoA + H+ + Octadecanoate (n-C18:0) | cytosol | 3.1.2.2 | tesB | -
Fatty-acid-CoA thioesterase (octadecenoate) | H2O + Octadecenoyl-CoA (n-C18:1CoA) -> CoA + H+ + Octadecenoate (n-C18:1) | cytosol | - | tesB | -
Fatty-acid-CoA thioesterase (hexanoate) | H2O + Hexanoyl-CoA (n-C6:0CoA) -> CoA + H+ + Hexanoate (n-C6:0) | cytosol | - | tesB | -
Fatty-acid-CoA ligase (decanoate transport via vectoral Co-A coupling) | ATP [cytosol] + CoA [cytosol] + Decanoate (n-C10:0) [periplasm] + H+ [periplasm] -> AMP [cytosol] + Decanoyl-CoA (n-C10:0CoA) [cytosol] + H+ [cytosol] + Diphosphate [cytosol] | several | - | - | -
Fatty-acid-CoA thioesterase (decanoate) | Decanoyl-CoA (n-C10:0CoA) + H2O -> CoA + Decanoate (n-C10:0) + H+ | cytosol | 3.1.2.2 | tesB | -
Fatty-acid-CoA ligase (dodecanoate transport via vectoral Co-A coupling) | ATP [cytosol] + CoA [cytosol] + Dodecanoate (n-C12:0) [periplasm] + H+ [periplasm] -> AMP [cytosol] + Dodecanoyl-CoA (n-C12:0CoA) [cytosol] + H+ [cytosol] + Diphosphate [cytosol] | several | - | - | -
Fatty-acid-CoA thioesterase (dodecanoate) | Dodecanoyl-CoA (n-C12:0CoA) + H2O -> CoA + Dodecanoate (n-C12:0) + H+ | cytosol | 3.1.2.2 | tesB | -
Fatty-acid-CoA ligase (tetradecanoate transport via vectoral Co-A coupling) | ATP [cytosol] + CoA [cytosol] + H+ [periplasm] + Tetradecanoate (n-C14:0) [periplasm] -> AMP [cytosol] + H+ [cytosol] + Diphosphate [cytosol] + Tetradecanoyl-CoA (n-C14:0CoA) [cytosol] | several | - | - | -
Fatty-acid-CoA thioesterase (tetradecanoate) | H2O + Tetradecanoyl-CoA (n-C14:0CoA) -> CoA + H+ + Tetradecanoate (n-C14:0) | cytosol | 3.1.2.2 | tesB | -
Fatty-acid-CoA ligase (tetradecenoate transport via vectoral Co-A coupling) | ATP [cytosol] + CoA [cytosol] + H+ [periplasm] + Tetradecenoate (n-C14:1) [periplasm] -> AMP [cytosol] + H+ [cytosol] + Diphosphate [cytosol] + Tetradecenoyl-CoA (n-C14:1CoA) [cytosol] | several | - | - | -
Fatty-acid-CoA thioesterase (tetradecenoate) | H2O + Tetradecenoyl-CoA (n-C14:1CoA) -> CoA + H+ + Tetradecenoate (n-C14:1) | cytosol | - | tesB | -
Fatty-acid-CoA ligase (hexadecenoate transport via vectoral Co-A coupling) | ATP [cytosol] + CoA [cytosol] + H+ [periplasm] + Hexadecenoate (n-C16:1) [periplasm] -> AMP [cytosol] + H+ [cytosol] + Hexadecenoyl-CoA (n-C16:1CoA) [cytosol] + Diphosphate [cytosol] | several | - | - | -
Fatty-acid-CoA thioesterase (hexadecenoate) | H2O + Hexadecenoyl-CoA (n-C16:1CoA) -> CoA + H+ + Hexadecenoate (n-C16:1) | cytosol | - | tesB | -
Fatty-acid-CoA ligase (octanoate transport via vectoral Co-A coupling) | ATP [cytosol] + CoA [cytosol] + H+ [periplasm] + Octanoate (n-C8:0) [periplasm] -> AMP [cytosol] + H+ [cytosol] + Octanoyl-CoA (n-C8:0CoA) [cytosol] + Diphosphate [cytosol] | several | - | - | -
Fatty-acid-CoA thioesterase (octanoate) | H2O + Octanoyl-CoA (n-C8:0CoA) -> CoA + H+ + Octanoate (n-C8:0) | cytosol | - | tesB | -
Glucosamine-1-phosphate N-acetyltransferase | Acetyl-CoA + D-Glucosamine 1-phosphate -> N-Acetyl-D-glucosamine 1-phosphate + CoA + H+ | cytosol | 2.3.1.157 | glmU | -
UDP-N-acetylglucosamine diphosphorylase | N-Acetyl-D-glucosamine 1-phosphate + H+ + UTP -> Diphosphate + UDP-N-acetyl-D-glucosamine | cytosol | 2.7.7.23 | glmU | -
UDP-N-acetylglucosamine:undecaprenylphosphate N-acetylglucosamine -1-phosphate transferase | UDP-N-acetyl-D-glucosamine + Undecaprenyl phosphate -> UMP + Undecaprenyl diphospho N-acetyl-glucosamine | cytosol | - | wecA | -
UDP-N-acetyl-D-mannosaminuronic acid transferase | UDP-N-acetyl-D-mannosaminouronate + Undecaprenyl diphospho N-acetyl-glucosamine -> H+ + UDP + Undecaprenyl-diphospho-N-acetylglucosamine-N-acetylmannosaminuronate | cytosol | 2.4.1.180 | wecG | -
DTDP-N-4-acetamido-4,6-dideoxy-D-galactose transferase | DTDP-4-acetamido-4,6-dideoxy-D-galactose + Undecaprenyl-diphospho-N-acetylglucosamine-N-acetylmannosaminuronate -> DTDP + H+ + Undecaprenyl-diphospho N-acetylglucosamine-N-acetylmannosaminuronate-N-acetamido-4,6-dideoxy-D-galactose | cytosol | 2.4.1.325 | wzyE or SYMBAF_RS00945 | -
UDP-N-acetylglucosamine 2-epimerase | UDP-N-acetyl-D-glucosamine <-> UDP-N-acetyl-D-mannosamine | cytosol | 5.1.3.14 | wecB | -
UDP-N-acetyl-D-mannosamine oxidoreductase | H2O + 2 NAD+ + UDP-N-acetyl-D-mannosamine -> 3 H+ + 2 NADH + UDP-N-acetyl-D-mannosaminouronate | cytosol | 1.1.1.336 | wecC | -
UDP-N-acetylglucosamine 1-carboxyvinyltransferase | Phosphoenolpyruvate + UDP-N-acetyl-D-glucosamine -> Phosphate + UDP-N-acetyl-3-O-(1-carboxyvinyl)-D-glucosamine | cytosol | 2.5.1.7 | murA | -
UDP-N-acetylenolpyruvoylglucosamine reductase | H+ + NADPH + UDP-N-acetyl-3-O-(1-carboxyvinyl)-D-glucosamine -> NADP+ + UDP-N-acetylmuramate | cytosol | 1.3.1.98 | murB | -
UDP-N-acetylmuramoyl-L-alanine synthetase | L-Alanine + ATP + UDP-N-acetylmuramate -> ADP + H+ + Phosphate + UDP-N-acetylmuramoyl-L-alanine | cytosol | 6.3.2.8 | murC | -
UDP-N-acetylmuramoyl-L-alanyl-D-glutamate synthetase | ATP + D-Glutamate + UDP-N-acetylmuramoyl-L-alanine -> ADP + H+ + Phosphate + UDP-N-acetylmuramoyl-L-alanyl-D-glutamate | cytosol | 6.3.2.9 | murD | -
UDP-N-acetylmuramoyl-L-alanyl-D-glutamyl-meso-2,6-diaminopimelate synthetase | Meso-2,6-Diaminoheptanedioate + ATP + UDP-N-acetylmuramoyl-L-alanyl-D-glutamate -> ADP + H+ + Phosphate + UDP-N-acetylmuramoyl-L-alanyl-D-gamma-glutamyl-meso-2,6-diaminopimelate | cytosol | 6.3.2.13 | murE | -
Glucose-1-phosphate thymidylyltransferase | DTTP + D-Glucose 1-phosphate + H+ -> DTDPglucose + Diphosphate | cytosol | 2.7.7.24 | rfbA or SYMBAF_RS08625 | -
DTDPglucose 4,6-dehydratase | DTDPglucose -> DTDP-4-dehydro-6-deoxy-D-glucose + H2O | cytosol | 4.2.1.46 | rffG or SYMBAF_RS08620 | -
DTDP-4-amino-4,6-dideoxy-D-glucose transaminase | DTDP-4-dehydro-6-deoxy-D-glucose + L-Glutamate -> 2-Oxoglutarate + DTDP-4-amino-4,6-dideoxy-D-galactose | cytosol | 2.6.1.59 | rffA | -
DTDP-4-amino-4,6-dideoxy-D-glucose acetyltransferase | Acetyl-CoA + DTDP-4-amino-4,6-dideoxy-D-galactose -> CoA + DTDP-4-acetamido-4,6-dideoxy-D-galactose + H+ | cytosol | 2.3.1.210 | rffC | -
DTDP-4-dehydrorhamnose 3,5-epimerase | DTDP-4-dehydro-6-deoxy-D-glucose -> DTDP-4-dehydro-6-deoxy-L-mannose | cytosol | 5.1.3.13 | - | -
DTDP-4-dehydrorhamnose reductase | DTDP-4-dehydro-6-deoxy-L-mannose + H+ + NADPH -> DTDP-L-rhamnose + NADP+ | cytosol | 1.1.1.133 | - | -
UTP-glucose-1-phosphate uridylyltransferase (irreversible) | D-Glucose 1-phosphate + H+ + UTP -> Diphosphate + UDPglucose | cytosol | 2.7.7.9 | galU | -
UDPglucose 6-dehydrogenase | H2O + 2 NAD+ + UDPglucose -> 3 H+ + 2 NADH + UDP-D-glucuronate | cytosol | 1.1.1.22 | SYMBAF_RS05430 | -
Glutamine-fructose-6-phosphate transaminase | D-Fructose 6-phosphate + L-Glutamine -> D-Glucosamine 6-phosphate + L-Glutamate | cytosol | 2.6.1.16 | glmS | -
Phosphoglucosamine mutase | D-Glucosamine 1-phosphate <-> D-Glucosamine 6-phosphate | cytosol | 5.4.2.10 | glmM | -
Glutamate racemase | D-Glutamate <-> L-Glutamate | cytosol | 5.1.1.3 | murI | -
Undecaprenyl-diphosphatase | H2O + Undecaprenyl diphosphate -> H+ + Phosphate + Undecaprenyl phosphate | cytosol | - | ybjG or pgpB | -
Undecaprenyl phosphate 4-amino-4-deoxy L-arabinose synthase | Undecaprenyl phosphate + Uridine 5''-diphospho-{beta}-4-deoxy-4-amino-L-arabinose -> Undecaprenyl phosphate-4-amino-4-deoxy-L-arabinose + UDP | cytosol | - | tauA or arnC | -
Undecaprenyl-diphosphatase (periplasm) | H2O + Undecaprenyl diphosphate -> H+ + Phosphate + Undecaprenyl phosphate | periplasm | - | ybjG or pgpB | -
GDP-mannose phyrophosphatase | GDP-D-mannose + H2O -> GMP + 2 H+ + D-Mannose 1-phosphate | cytosol | 3.6.1.21 | - | -
Mannose-1-phosphate guanylyltransferase (GDP) | GDP + H+ + D-Mannose 1-phosphate -> GDP-D-mannose + Phosphate | cytosol | 2.7.7.22 | SYMBAF_RS08635 | -

Subsystem: Cell Envelope Biosynthesis